EMBL GEMs Rhodococcus maanshanensis NBRC 100610: Purine and Pyrimidine Biosynthesis
Organism: Rhodococcus maanshanensis NBRC 100610
21 reactions and 25 genes.
The model file names no subsystems; reactions are grouped by the subsystem or pathway that their identifiers have in BiGG, VMH, KEGG or MetaCyc, so a group may be only a fragment of its pathway.

1. Adenylosuccinate synthase, EC 6.3.4.4
   L-Aspartate + GTP + IMP => N6-(1,2-Dicarboxyethyl)-AMP + GDP + 2 H+ + Phosphate  (cytosol)
   Genes: WP_072753471.1

2. Adenylsuccinate lyase, EC 4.3.2.2
   N6-(1,2-Dicarboxyethyl)-AMP <=> AMP + Fumarate  (cytosol)
   Genes: WP_027503443.1

3. Adenylosuccinate lyase, EC 4.3.2.2
   (S)-2-[5-Amino-1-(5-phospho-D-ribosyl)imidazole-4-carboxamido]succinate <=> 5-Amino-1-(5-Phospho-D-ribosyl)imidazole-4-carboxamide + Fumarate  (cytosol)
   Genes: WP_027503443.1

4. Phosphoribosylaminoimidazolecarboxamide formyltransferase, EC 2.1.2.3
   10-Formyltetrahydrofolate + 5-Amino-1-(5-Phospho-D-ribosyl)imidazole-4-carboxamide <=> 5-Formamido-1-(5-phospho-D-ribosyl)imidazole-4-carboxamide + 5,6,7,8-Tetrahydrofolate  (cytosol)
   Genes: WP_072751740.1

5. IMP cyclohydrolase, EC 3.5.4.10
   H2O + IMP <=> 5-Formamido-1-(5-phospho-D-ribosyl)imidazole-4-carboxamide  (cytosol)
   Genes: WP_072751740.1

6. Phosphoribosylglycinamide formyltransferase, EC 2.1.2.2
   10-Formyltetrahydrofolate + N1-(5-Phospho-D-ribosyl)glycinamide <=> N2-Formyl-N1-(5-phospho-D-ribosyl)glycinamide + H+ + 5,6,7,8-Tetrahydrofolate  (cytosol)
   Genes: WP_072751739.1 or WP_083576885.1

7. Phosphoribosylformylglycinamidine synthase, EC 6.3.5.3
   ATP + N2-Formyl-N1-(5-phospho-D-ribosyl)glycinamide + L-Glutamine + H2O => ADP + 2-(Formamido)-N1-(5-phospho-D-ribosyl)acetamidine + L-Glutamate + H+ + Phosphate  (cytosol)
   Genes: WP_072749788.1 or (WP_027503414.1 and WP_072754176.1)

8. Phosphoribosylaminoimidazole synthase, EC 6.3.3.1
   ATP + 2-(Formamido)-N1-(5-phospho-D-ribosyl)acetamidine => ADP + 5-amino-1-(5-phospho-D-ribosyl)imidazole + 2 H+ + Phosphate  (cytosol)
   Genes: WP_027503405.1

9. Aspartate carbamoyltransferase, EC 2.1.3.2
   L-Aspartate + Carbamoyl phosphate => N-Carbamoyl-L-aspartate + H+ + Phosphate  (cytosol)
   Genes: WP_027499664.1

10. Dihydroorotase, EC 3.5.2.3
   (S)-Dihydroorotate + H2O <=> N-Carbamoyl-L-aspartate + H+  (cytosol)
   Genes: WP_083576664.1

11. CTP synthase (glutamine), EC 6.3.4.2
   ATP + L-Glutamine + H2O + UTP => ADP + CTP + L-Glutamate + 2 H+ + Phosphate  (cytosol)
   Genes: WP_072749701.1

12. Dihydoorotic acid dehydrogenase (quinone8)
   (S)-Dihydroorotate + Ubiquinone-8 => Orotate + Ubiquinol-8  (cytosol)
   Genes: WP_072754025.1

13. Orotate phosphoribosyltransferase, EC 2.4.2.10
   Orotidine 5'-phosphate + Diphosphate <=> Orotate + 5-Phospho-alpha-D-ribose 1-diphosphate  (cytosol)
   Genes: WP_072752564.1

14. Glutamine phosphoribosyldiphosphate amidotransferase, EC 2.4.2.14
   L-Glutamine + H2O + 5-Phospho-alpha-D-ribose 1-diphosphate => L-Glutamate + Diphosphate + 5-Phospho-beta-D-ribosylamine  (cytosol)
   Genes: WP_072751566.1 or WP_072754174.1

15. Phosphoribosylglycinamide synthase, EC 6.3.4.13
   ATP + Glycine + 5-Phospho-beta-D-ribosylamine <=> ADP + N1-(5-Phospho-D-ribosyl)glycinamide + H+ + Phosphate  (cytosol)
   Genes: WP_072753136.1

16. Dihydroorotic acid (menaquinone-8)
   (S)-Dihydroorotate + Menaquinone 8 => Menaquinol 8 + Orotate  (cytosol)
   Genes: WP_072754025.1

17. IMP dehydrogenase, EC 1.1.1.205
   H2O + IMP + NAD+ => H+ + NADH + Xanthosine 5'-phosphate  (cytosol)
   Genes: WP_027500993.1 or (WP_027501778.1 and WP_072749725.1 and WP_072749961.1)

18. GMP synthase, EC 6.3.5.2
   ATP + Ammonium + Xanthosine 5'-phosphate => AMP + GMP + 2 H+ + Diphosphate  (cytosol)
   Genes: WP_072754428.1

19. GMP synthase, EC 6.3.5.2
   ATP + L-Glutamine + H2O + Xanthosine 5'-phosphate => AMP + L-Glutamate + GMP + 2 H+ + Diphosphate  (cytosol)
   Genes: WP_072749959.1 or WP_072754428.1

20. Orotidine-5'-phosphate decarboxylase, EC 4.1.1.23
   H+ + Orotidine 5'-phosphate => CO2 + UMP  (cytosol)
   Genes: WP_072751343.1

21. Phosphoribosylaminoimidazolesuccinocarboxamide synthase, EC 6.3.2.6
   5-amino-1-(5-phospho-D-ribosyl)imidazole-4-carboxylate + L-Aspartate + ATP => (S)-2-[5-Amino-1-(5-phospho-D-ribosyl)imidazole-4-carboxamido]succinate + ADP + H+ + Phosphate  (cytosol)
   Genes: WP_072753123.1

Genes: WP_027503443.1, WP_072753471.1, WP_072751740.1, WP_027499664.1, WP_072749701.1, WP_072754025.1, WP_083576664.1, WP_072751739.1, WP_083576885.1, WP_072751566.1, WP_072754174.1, WP_072754428.1, WP_072749959.1, WP_027500993.1, WP_027501778.1, WP_072749725.1, WP_072749961.1, WP_072751343.1, WP_072752564.1, WP_072753136.1, WP_027503405.1, WP_072753123.1, WP_072749788.1, WP_027503414.1, WP_072754176.1